A KEGG organism pathway
Organism: Neobacillus niacini (Prokaryotes > Bacteria > Bacilli > Neobacillus)
Genes are placed on KEGG's reference pathway by orthology. The organism may not use every step.
Only part of this genome's gene assignments is listed here.

[Reactions]
  UDP-alpha-D-galactose <=> UDP-glucose. UDP-glucose <=> UDP-alpha-D-galactose (R00291, EC 5.1.3.2). Catalysed by UDP-glucose 4-epimerase: galE (ACN6MT_01145).
  D-Tagatose 6-phosphate <=> D-Tagatose 1,6-bisphosphate. D-Tagatose 6-phosphate + ATP <=> D-Tagatose 1,6-bisphosphate + ADP (R03236, EC 2.7.1.11, 2.7.1.144). Catalysed by 6-phosphofructokinase 1: pfkA (ACN6MT_11585); tagatose 6-phosphate kinase: lacC (ACN6MT_07760).
  D-Tagatose 1,6-bisphosphate <=> Glycerone phosphate + D-Glyceraldehyde 3-phosphate (R01069, EC 4.1.2.40). Catalysed by tagatose 1,6-diphosphate aldolase: lacD (ACN6MT_07765).
  D-Tagatose 6-phosphate <=> D-Tagatose 1,6-bisphosphate. CTP + D-Tagatose 6-phosphate <=> CDP + D-Tagatose 1,6-bisphosphate (R03237, EC 2.7.1.11). Catalysed by 6-phosphofructokinase 1: pfkA.
  D-Tagatose 6-phosphate <=> D-Tagatose 1,6-bisphosphate. UTP + D-Tagatose 6-phosphate <=> UDP + D-Tagatose 1,6-bisphosphate (R03238, EC 2.7.1.11). Catalysed by 6-phosphofructokinase 1: pfkA.
  D-Tagatose 6-phosphate <=> D-Tagatose 1,6-bisphosphate. ITP + D-Tagatose 6-phosphate <=> IDP + D-Tagatose 1,6-bisphosphate (R03239, EC 2.7.1.11). Catalysed by 6-phosphofructokinase 1: pfkA.
  D-Galactose <=> D-Tagatose (R13545, EC 5.3.1.4). Catalysed by L-arabinose isomerase: araA (ACN6MT_00950).
  alpha-D-Glucose <=> alpha-D-Glucose 6-phosphate. ATP + alpha-D-Glucose <=> ADP + alpha-D-Glucose 6-phosphate (R01786, EC 2.7.1.2). Catalysed by glucokinase: ACN6MT_22810.
  D-Glucose 1-phosphate <=> UDP-glucose. UTP + D-Glucose 1-phosphate <=> Diphosphate + UDP-glucose (R00289, EC 2.7.7.9). Catalysed by UTP--glucose-1-phosphate uridylyltransferase: galU (ACN6MT_06125), galU (ACN6MT_09095), galU (ACN6MT_21445).

The pathway described above: Galactose metabolism - Neobacillus niacini
KEGG pathway nna00052
Class: Metabolism > Carbohydrate metabolism

[Modules complete in this genome]
  Galactose degradation, Leloir pathway, galactose => alpha-D-glucose-1P (M00632)
